MapMan bin: RNA biosynthesis > transcriptional regulation > MYB  transcription factor superfamily > transcription factor (REVEILLE)
Species: Arabidopsis thaliana
Database: MapMan bin assignment (MapMan store resource 532)
Identifier: 15.5.2.4
Parent bin: RNA biosynthesis > transcriptional regulation > MYB  transcription factor superfamily

Genes assigned to this bin (11):
ASG4, AT3G10113, AT4G01280, AT5G52660, CCA1, EPR1, LCL1, LHY, RVE1, RVE2, RVE8
